Pathway: Fatty acid biosynthesis - Thermococcus thioreducens
KEGG pathway ttd00061
Organism: Thermococcus thioreducens (Prokaryotes > Archaea > Methanobacteriota > Thermococcus)
Projected from a reference pathway through KEGG orthologs, so not all of it need apply to this organism.
Only part of this genome's gene assignments is listed here.
Class: Metabolism > Lipid metabolism

[Reactions]
  Acetoacetyl-[acp] <=> (3R)-3-Hydroxybutanoyl-[acyl-carrier protein]. (3R)-3-Hydroxybutanoyl-[acyl-carrier protein] + NADP+ <=> Acetoacetyl-[acp] + NADPH + H+ (R04533, EC 1.1.1.100). Catalysed by 3-oxoacyl-[acyl-carrier protein] reductase: A3L14_04715, A3L14_06195, A3L14_07620.
  3-Oxohexanoyl-[acp] <=> (3R)-3-Hydroxyhexanoyl-[acyl-carrier protein]. (3R)-3-Hydroxyhexanoyl-[acyl-carrier protein] + NADP+ <=> 3-Oxohexanoyl-[acp] + NADPH + H+ (R04953, EC 1.1.1.100). Catalysed by 3-oxoacyl-[acyl-carrier protein] reductase: A3L14_04715, A3L14_06195, A3L14_07620.
  3-Oxooctanoyl-[acp] <=> (3R)-3-Hydroxyoctanoyl-[acyl-carrier protein]. (3R)-3-Hydroxyoctanoyl-[acyl-carrier protein] + NADP+ <=> 3-Oxooctanoyl-[acp] + NADPH + H+ (R04536, EC 1.1.1.100). Catalysed by 3-oxoacyl-[acyl-carrier protein] reductase: A3L14_04715, A3L14_06195, A3L14_07620.
  3-Oxodecanoyl-[acp] <=> (3R)-3-Hydroxydecanoyl-[acyl-carrier protein]. (3R)-3-Hydroxydecanoyl-[acyl-carrier protein] + NADP+ <=> 3-Oxodecanoyl-[acp] + NADPH (R04534, EC 1.1.1.100). Catalysed by 3-oxoacyl-[acyl-carrier protein] reductase: A3L14_04715, A3L14_06195, A3L14_07620.
  3-Oxododecanoyl-[acp] <=> (3R)-3-Hydroxydodecanoyl-[acyl-carrier protein]. (3R)-3-Hydroxydodecanoyl-[acyl-carrier protein] + NADP+ <=> 3-Oxododecanoyl-[acp] + NADPH + H+ (R04964, EC 1.1.1.100). Catalysed by 3-oxoacyl-[acyl-carrier protein] reductase: A3L14_04715, A3L14_06195, A3L14_07620.
  3-Oxotetradecanoyl-[acp] <=> (3R)-3-Hydroxytetradecanoyl-[acyl-carrier protein]. (3R)-3-Hydroxytetradecanoyl-[acyl-carrier protein] + NADP+ <=> 3-Oxotetradecanoyl-[acp] + NADPH + H+ (R04566, EC 1.1.1.100). Catalysed by 3-oxoacyl-[acyl-carrier protein] reductase: A3L14_04715, A3L14_06195, A3L14_07620.
  3-Oxohexadecanoyl-[acp] <=> (3R)-3-Hydroxypalmitoyl-[acyl-carrier protein]. (3R)-3-Hydroxypalmitoyl-[acyl-carrier protein] + NADP+ <=> 3-Oxohexadecanoyl-[acp] + NADPH + H+ (R04543, EC 1.1.1.100). Catalysed by 3-oxoacyl-[acyl-carrier protein] reductase: A3L14_04715, A3L14_06195, A3L14_07620.
  3-Oxoacyl-[acyl-carrier protein] <=> (3R)-3-Hydroxyacyl-[acyl-carrier protein]. (3R)-3-Hydroxyacyl-[acyl-carrier protein] + NADP+ <=> 3-Oxoacyl-[acyl-carrier protein] + NADPH + H+ (R02767, EC 1.1.1.100). Catalysed by 3-oxoacyl-[acyl-carrier protein] reductase: A3L14_04715, A3L14_06195, A3L14_07620.
  3-Oxostearoyl-[acp] <=> (3R)-3-Hydroxyoctadecanoyl-[acyl-carrier protein]. 3-Oxostearoyl-[acp] + NADPH + H+ <=> (3R)-3-Hydroxyoctadecanoyl-[acyl-carrier protein] + NADP+ (R07763, EC 1.1.1.100). Catalysed by 3-oxoacyl-[acyl-carrier protein] reductase: A3L14_04715, A3L14_06195, A3L14_07620.
